MapMan bin: Multi-process regulation > calcium-dependent signalling > SnRK2-interacting calcium sensor activities > SRC2-clade calcium sensor
Species: Salvia bowleyana
Database: MapMan bin assignment (PLAZA 5.0)
Identifier: 27.7.3.4
Parent bin: Multi-process regulation > calcium-dependent signalling > SnRK2-interacting calcium sensor activities

Genes assigned to this bin (2):
- SalBow5G4956
- SalBow8G2129
